One subsystem of Gut microbiome atlas model msp_0607, a genome-scale metabolic model of unclassified Prevotellaceae (metagenomic species pangenome msp_0607): 60 reactions.
The model file names no subsystems; reactions are grouped by the subsystem or pathway that their identifiers have in BiGG, VMH, KEGG or MetaCyc, so a group may be only a fragment of its pathway.

1. ATP pyrophosphate-lyase (cyclizing), EC 4.6.1.1
   ATP → PPi + cAMP  (cytosol)

2. Adenosine 3',5'-phosphate 5'-nucleotidohydrolase, EC 3.1.4.17
   H2O + cAMP → AMP  (cytosol)

3. ATP:AMP phosphotransferase, EC 2.7.4.3
   ATP + AMP ⇌ 2 ADP  (cytosol)

4. AMP phosphoribohydrolase, EC 3.2.2.4
   H2O + AMP ⇌ ribose-5-phosphate + Adenine  (cytosol)

5. AMP:pyrophosphate phosphoribosyltransferase, EC 2.4.2.7, 2.4.2.8
   PRPP + Adenine → PPi + AMP  (cytosol)

6. Adenosine:orthophosphate ribosyltransferase, EC 2.4.2.1
   Phosphate + H+ + Adenosine ⇌ Adenine + Ribose 1-phosphate  (cytosol)

7. Deoxyadenosine:orthophosphate ribosyltransferase, EC 2.4.2.1, 2.4.2.4
   Phosphate + H+ + Deoxyadenosine ⇌ Adenine + deoxyribose-1-phosphate  (cytosol)

8. Deoxyguanosine:orthophosphate ribosyltransferase, EC 2.4.2.1, 2.4.2.4
   Phosphate + H+ + Deoxyguanosine ⇌ Guanine + deoxyribose-1-phosphate  (cytosol)

9. GMP:pyrophosphate phosphoribosyltransferase, EC 2.4.2.7, 2.4.2.8, 2.4.2.22
   PRPP + Guanine → PPi + GMP  (cytosol)

10. ATP:(d)GMP phosphotransferase, EC 2.7.4.8
   ATP + GMP ⇌ ADP + GDP  (cytosol)

11. Guanosine 5'-monophosphate phosphohydrolase, EC 3.1.3.5, 3.1.3.5
   H2O + GMP → Phosphate + H+ + Guanosine  (cytosol)

12. guanosine:orthophosphate ribosyltransferase, EC 2.4.2.1, 2.4.2.15
   Phosphate + H+ + Guanosine ⇌ Guanine + Ribose 1-phosphate  (cytosol)

13. inosine:orthophosphate ribosyltransferase, EC 2.4.2.1, 2.4.2.15
   Phosphate + H+ + Inosine ⇌ HYXN + Ribose 1-phosphate  (cytosol)

14. IMP:pyrophosphate phosphoribosyltransferase, EC 2.4.2.8
   PRPP + HYXN → PPi + IMP  (cytosol)

15. Inosine 5'-monophosphate phosphohydrolase, EC 3.1.3.5, 3.1.3.5
   H2O + IMP → Phosphate + H+ + Inosine  (cytosol)

16. IMP 1,2-hydrolase (decyclizing), EC 3.5.4.10
   H2O + IMP ⇌ FAICAR  (cytosol)

17. IMP:NAD+ oxidoreductase, EC 1.1.1.205
   H2O + NAD + IMP ⇌ NADH + H+ + XMP  (cytosol)

18. Xanthosine-5'-phosphate:ammonia ligase (AMP-forming), EC 6.3.4.1, 6.3.5.2
   ATP + NH3 + XMP ⇌ PPi + AMP + H+ + GMP  (cytosol)

19. Xanthosine-5'-phosphate:L-glutamine amido-ligase (AMP-forming), EC 6.3.5.2
   H2O + ATP + L-Glutamine + XMP → PPi + AMP + L-Glutamate + H+ + GMP  (cytosol)

20. Xanthosine 5'-phosphate phosphohydrolase, EC 3.1.3.5, 3.1.3.5
   H2O + XMP → Phosphate + H+ + Xanthosine  (cytosol)

21. Xanthosine:orthophosphate ribosyltransferase, EC 2.4.2.1
   Phosphate + H+ + Xanthosine ⇌ XAN + Ribose 1-phosphate  (cytosol)

22. XMP:pyrophosphate phosphoribosyltransferase, EC 2.4.2.22, 2.4.2.8
   PRPP + XAN → PPi + XMP  (cytosol)

23. IMP:L-aspartate ligase (GDP-forming), EC 6.3.4.4
   GTP + L-Aspartate + IMP ⇌ Phosphate + GDP + 2 H+ + Adenylosuccinate  (cytosol)

24. N6-(1,2-Dicarboxyethyl)AMP AMP-lyase, EC 4.3.2.2
   Adenylosuccinate ⇌ AMP + Fumarate  (cytosol)

25. 1-(5'-Phosphoribosyl)-5-amino-4-(N-succinocarboxamide)-imidazole, EC 4.3.2.2
   SAICAR ⇌ Fumarate + AICAR  (cytosol)

26. 10-Formyltetrahydrofolate:5'-phosphoribosyl-5-amino-4-, EC 2.1.2.3
   10-Formyltetrahydrofolate + AICAR → Tetrahydrofolate + FAICAR  (cytosol)

27. Deoxyinosine:orthophosphate ribosyltransferase, EC 2.4.2.1, 2.4.2.4
   Phosphate + H+ + Deoxyinosine ⇌ HYXN + deoxyribose-1-phosphate  (cytosol)

28. Adenosine 5'-monophosphate phosphohydrolase, EC 3.1.3.5, 3.1.3.5
   H2O + AMP → Phosphate + H+ + Adenosine  (cytosol)

29. ATP:nucleoside-diphosphate phosphatransferase, EC 2.7.4.6
   ATP + GDP ⇌ ADP + GTP  (cytosol)

30. ATP:nucleoside-diphosphate phosphatransferase, EC 2.7.4.6
   ATP + NDP ⇌ ADP + NTP  (cytosol)

31. Guanosine 5'-triphosphate pyrophosphohydrolase, EC 3.6.1.8, 3.6.1.19
   H2O + GTP → PPi + GMP  (cytosol)

32. ATP:GTP 3'-pyrophosphotransferase, EC 2.7.6.5
   ATP + GTP → AMP + Guanosine 5'-triphosphate,3'-diphosphate  (cytosol)

33. Guanosine 3'-diphosphate 5'-triphosphate 5'-phosphohydrolase, EC 3.6.1.11, 3.6.1.40
   H2O + Guanosine 5'-triphosphate,3'-diphosphate → Phosphate + H+ + Guanosine 3',5'-bis(diphosphate)  (cytosol)

34. GTP:pyruvate O2-phosphotransferase, EC 2.7.1.40
   GDP + Phosphoenolpyruvate → Pyruvate + GTP  (cytosol)

35. GTP pyrophosphate-lyase (cyclizing), EC 4.6.1.1, 4.6.1.2
   GTP → PPi + cGMP  (cytosol)

36. ATP:sulfate adenylyltransferase, EC 2.7.7.4
   ATP + Sulfate + H+ → PPi + APS  (cytosol)

37. ATP:adenylylsulfate 3'-phosphotransferase, EC 2.7.1.25
   ATP + APS → ADP + 3-phosphoadenylylsulfate  (cytosol)

38. ATP:nucleoside-diphosphate phosphatransferase, EC 2.7.4.6
   ATP + IDP ⇌ ADP + ITP  (cytosol)

39. Inosine 5'-triphosphate pyrophosphohydrolase, EC 3.6.1.8, 3.6.1.19
   H2O + ITP → PPi + IMP  (cytosol)

40. 5-Phosphoribosylamine:pyrophosphate phosphoribosyltransferase, EC 2.4.2.14
   H2O + L-Glutamine + PRPP → PPi + L-Glutamate + 5-Phosphoribosylamine  (cytosol)

41. 5-Phospho-D-ribosylamine:glycine ligase (ADP-forming), EC 6.3.4.13
   ATP + Glycine + 5-Phosphoribosylamine → ADP + Phosphate + H+ + GAR  (cytosol)

42. 10-Formyltetrahydrofolate:5'-phosphoribosylglycinamide, EC 2.1.2.2
   10-Formyltetrahydrofolate + GAR → H+ + Tetrahydrofolate + N-Formyl-GAR  (cytosol)

43. 5'-Phosphoribosylformylglycinamide:L-glutamine amido-ligase, EC 6.3.5.3
   H2O + ATP + L-Glutamine + N-Formyl-GAR → ADP + Phosphate + L-Glutamate + H+ + 5'-Phosphoribosylformylglycinamidine  (cytosol)

44. 2-(Formamido)-N1-(5-phosphoribosyl)acetamidine cyclo-ligase, EC 6.3.3.1
   ATP + 5'-Phosphoribosylformylglycinamidine ⇌ ADP + Phosphate + H+ + AIR  (cytosol)

45. XTP pyrophosphohydrolase, EC 3.6.1.19
   H2O + XTP → PPi + XMP  (cytosol)

46. ATP:nucleoside-diphosphate phosphatransferase, EC 2.7.4.6
   ATP + dIDP ⇌ ADP + dITP  (cytosol)

47. 2'-Deoxyinosine-5'-triphosphate pyrophosphohydrolase, EC 3.6.1.19
   H2O + dITP → PPi + dIMP  (cytosol)

48. 2',3'-Cyclic AMP 3'-nucleotidohydrolase, EC 3.1.4.16
   H2O + 2',3'-Cyclic AMP → 3'-AMP  (cytosol)

49. 3'-Adenosine monophosphate phosphohydrolase, EC 3.1.3.6
   H2O + 3'-AMP → Phosphate + H+ + Adenosine  (cytosol)

50. 1-(5'-Phosphoribosyl)-5-amino-4-imidazolecarboxamide:pyrophosphate, EC 2.4.2.7
   PRPP + 5-Amino-4-imidazolecarboxyamide → PPi + AICAR  (cytosol)

51. 1-(5-Phosphoribosyl)-5-amino-4-carboxyimidazole:L-aspartate ligase, EC 6.3.2.6
   ATP + L-Aspartate + 5'-Phosphoribosyl-4-carboxy-5-aminoimidazole → ADP + Phosphate + 2 H+ + SAICAR  (cytosol)

52. 2',3'-Cyclic GMP 3'-nucleotidohydrolase, EC 3.1.4.16
   H2O + 2',3'-Cyclic GMP → Gp  (cytosol)

53. Guanosine 3'-phosphate phosphohydrolase, EC 3.1.3.6
   H2O + Gp → Phosphate + H+ + Guanosine  (cytosol)

54. Ribonucleotide reductase: GDP, EC 1.17.4.1
   GDP + trdrd → H2O + dGDP + trdox  (cytosol)

55. ATP:nucleoside-diphosphate phosphatransferase, EC 2.7.4.6
   ATP + dGDP ⇌ ADP + dGTP  (cytosol)

56. 2'-Deoxyguanosine 5'-triphosphate pyrophosphohydrolase, EC 3.6.1.19
   H2O + dGTP → PPi + dGMP  (cytosol)

57. 2'-Deoxyguanosine 5'-monophosphate phosphohydrolase, EC 3.1.3.5, 3.1.3.5
   H2O + dGMP → Phosphate + H+ + Deoxyguanosine  (cytosol)

58. dGTP triphosphohydrolase, EC 3.1.5.1
   H+ + Deoxyguanosine + Triphosphate → H2O + dGTP  (cytosol)

59. ATP:(d)GMP phosphotransferase, EC 2.7.4.12, 2.7.4.8
   ATP + dGMP ⇌ ADP + dGDP  (cytosol)

60. dATP:pyruvate O2-phosphotransferase, EC 2.7.1.40
   Phosphoenolpyruvate + dGDP → Pyruvate + dGTP  (cytosol)

Subsystem: Purine metabolism